Isoquinoline alkaloid biosynthesis in Carnobacterium sp. (strain 17-4)
Subsystem of Path2Models BMID000000140519, a genome-scale metabolic model of Carnobacterium sp. (strain 17-4). It holds 1 reaction.
The model assigns no subsystems; reactions are grouped by the KEGG pathway of their KEGG reaction, so a group may be only a fragment of its pathway. Arrows are two-way because the pipeline did not curate directions.

reaction | equation | compartment | EC | gene rule | PMID
MNXR32524_i: L-tyrosine:2-oxoglutarate aminotransferase | 2-oxoglutarate + L-tyrosine zwitterion <=> 3-(4-hydroxyphenyl)pyruvate + L-glutamate | intracellular | 2.6.1.1, 2.6.1.5, 2.6.1.57, 2.6.1.9 | - | -